MapMan bin: Cell cycle organisation > organelle division > mitochondrion and peroxisome division > dynamin-like protein (DRP3)
Species: Asparagus officinalis
Database: MapMan bin assignment (PLAZA 5.0)
Identifier: 13.6.2.1
Parent bin: Cell cycle organisation > organelle division > mitochondrion and peroxisome division

Genes assigned to this bin (3):
- evm.TU.AsparagusV1_02.448.V1.1
- evm.TU.AsparagusV1_09.959.V1.1
- evm.TU.AsparagusV1_10.496.V1.1
